One subsystem of 1816691.3 (emmamglass/ProbioticsAndWomensHealth), a genome-scale metabolic model of Cohnella massiliensis: 4 reactions and 13 genes.
The model file names no subsystems; reactions are grouped by the subsystem or pathway that their identifiers have in BiGG, VMH, KEGG or MetaCyc, so a group may be only a fragment of its pathway.
Gene identifiers with a prefix, such as tco:Theco_1537, appear to be sequence matches in KEGG and can belong to other species.

reaction | equation | compartment | EC | gene rule | PMID
Beta-D-Glucosyl-2-Coumarinate Glucohydrolase | beta-D-Glucosyl-2-coumarinate + H2O <-> 2-Coumarinate + beta-D-Glucose | cytosol | 3.2.1.21 | tco:Theco_1537 or now:GBF35_11770 or cai:Caci_4325 or plw:D5F53_20285 or lpk:LACPI_0678 or sur:STAUR_4376 or gsn:YC6258_00326 or noa:BKM31_32915 or pgin:FRZ67_05955 or paee:R70331_22970 or coh:EAV92_14335 | -
phenylacrylic acid decarboxylase | 4-Coumarate + H+ -> 4-Vinylphenol + CO2 | cytosol | 4.1.1.- | cohn:KCTCHS21_25960 | -
rxn02415 | Caffeate + H+ -> 3,4-Dihydroxystyrene + CO2 | cytosol | 4.1.1.- | cohn:KCTCHS21_25960 | -
S-Adenosyl-L-Methionine:Caffeoyl-Coa 3-O-Methyltransferase | 5-Hydroxyferuloyl-CoA + S-Adenosyl-L-methionine <-> Sinapoyl-CoA + S-Adenosyl-homocysteine + H+ | cytosol | 2.1.1.104 | pvo:PVOR_24869 | -

Subsystem: Phenylpropanoid biosynthesis